# Benzoate degradation - Vibrio aestuarianus 08_114_4T3
KEGG pathway vaes00362
Organism: Vibrio aestuarianus 08_114_4T3 (Prokaryotes > Bacteria > other Gammaproteobacteria > Vibrionales)
Derived from the reference map by orthology, which does not show that the pathway is active here.
Only part of this genome's gene assignments is listed here.
Class: Metabolism > Xenobiotics biodegradation and metabolism

## Reactions
- Cyclohexane-1-carboxylate => trans-4-Hydroxycyclohexanecarboxylate. Cyclohexane-1-carboxylate + 2 Reduced ferredoxin + Oxygen + 2 H+ <=> trans-4-Hydroxycyclohexanecarboxylate + 2 Oxidized ferredoxin + H2O (R13327, EC 1.14.15.40). Catalysed by ferredoxin, 2Fe-2S: fdx (MCL31_03410).
- 3-Oxoadipyl-CoA => Succinyl-CoA + Acetyl-CoA. Succinyl-CoA + Acetyl-CoA <=> CoA + 3-Oxoadipyl-CoA (R00829, EC 2.3.1.16). Catalysed by acetyl-CoA acyltransferase: fadI (MCL31_02085), fadA (MCL31_06975).
- 3-Hydroxypimeloyl-CoA => 3-Oxopimeloyl-CoA. 3-Hydroxypimeloyl-CoA + NAD+ <=> 3-Oxopimeloyl-CoA + NADH + H+ (R05305, EC 1.1.1.35). Catalysed by 3-hydroxyacyl-CoA dehydrogenase / enoyl-CoA hydratase / 3-hydroxybutyryl-CoA epimerase: fadJ (MCL31_02080).
- 3-Oxopimeloyl-CoA => Glutaryl-CoA. 3-Oxopimeloyl-CoA + CoA <=> Glutaryl-CoA + Acetyl-CoA (R05586, EC 2.3.1.16). Catalysed by acetyl-CoA acyltransferase: fadI, fadA.
- Crotonoyl-CoA => (S)-3-Hydroxybutanoyl-CoA. (S)-3-Hydroxybutanoyl-CoA <=> Crotonoyl-CoA + H2O (R03026, EC 4.2.1.17). Catalysed by 3-hydroxyacyl-CoA dehydrogenase / enoyl-CoA hydratase / 3-hydroxybutyryl-CoA epimerase: fadJ.
- Acetoacetyl-CoA => Acetyl-CoA. 2 Acetyl-CoA <=> CoA + Acetoacetyl-CoA (R00238, EC 2.3.1.16). Catalysed by acetyl-CoA acyltransferase: fadI, fadA.
